Organism: Halarchaeum grantii. Proteins placed by automatic annotation (unreviewed entries).

Sub-pathway: (S)-tetrahydrodipicolinate from L-aspartate
Step 1 of 4: aspartate kinase (EC 2.7.2.4). Genes: GCM10009037_19460 (A0A830F3Q4)
  L-aspartate + ATP = 4-phospho-L-aspartate + ADP [RHEA:23776]
Step 3 of 4: 4-hydroxy-tetrahydrodipicolinate synthase (EC 4.3.3.7). Genes: dapA (GCM10009037_14020, A0A830F973)
  L-aspartate 4-semialdehyde + pyruvate = (2S,4S)-4-hydroxy-2,3,4,5-tetrahydrodipicolinate + H2O + H(+) [RHEA:34171]
Step 4 of 4: 4-hydroxy-tetrahydrodipicolinate reductase (EC 1.17.1.8). Genes: dapB (GCM10009037_14010, A0A830F944)
  (S)-2,3,4,5-tetrahydrodipicolinate + NADP(+) + H2O = (2S,4S)-4-hydroxy-2,3,4,5-tetrahydrodipicolinate + NADPH + H(+) [RHEA:35331]
  (S)-2,3,4,5-tetrahydrodipicolinate + NAD(+) + H2O = (2S,4S)-4-hydroxy-2,3,4,5-tetrahydrodipicolinate + NADH + H(+) [RHEA:35323]

Sub-pathway: DL-2,6-diaminopimelate from LL-2,6-diaminopimelate
Step 1 of 1: diaminopimelate epimerase (EC 5.1.1.7). Genes: dapF (GCM10009037_13980, A0A830EWE4)
  (2S,6S)-2,6-diaminopimelate = meso-2,6-diaminopimelate [RHEA:15393]

Sub-pathway: L-lysine from DL-2,6-diaminopimelate
Step 1 of 1: diaminopimelate decarboxylase (EC 4.1.1.20). Genes: lysA (GCM10009037_13990, A0A830FBW8)
  meso-2,6-diaminopimelate + H(+) = L-lysine + CO2 [RHEA:15101]

Pathway: L-lysine biosynthesis via DAP pathway (amino-acid biosynthesis) in Halarchaeum grantii.
